MapMan bin: Coenzyme metabolism > chlorophyll metabolism > chlorophyll biosynthesis > magnesium-chelatase complex > component CHLI
Species: Cardamine hirsuta
Database: MapMan bin assignment (PLAZA 5.0)
Identifier: 7.13.1.1.3
Parent bin: Coenzyme metabolism > chlorophyll metabolism > chlorophyll biosynthesis > magnesium-chelatase complex

Genes assigned to this bin (2):
- CARHR225320
- CARHR176000
